A KEGG organism pathway
Organism: Brevibacillus composti (Prokaryotes > Bacteria > Bacilli > Brevibacillus)
Projected from a reference pathway through KEGG orthologs, so not all of it need apply to this organism.

## Reaction sequence 1
1. Tetrahydrofolate <=> 5,10-Methylenetetrahydrofolate. 5,10-Methylenetetrahydrofolate + Glycine + H2O <=> Tetrahydrofolate + L-Serine (R00945, EC 2.1.2.1). Catalysed by glycine hydroxymethyltransferase: JD108_20775, JD108_06700, JD108_11675.
2. 5,10-Methylenetetrahydrofolate <=> 5,10-Methenyltetrahydrofolate. 5,10-Methylenetetrahydrofolate + NADP+ <=> 5,10-Methenyltetrahydrofolate + NADPH (R01220, EC 1.5.1.5). Catalysed by methylenetetrahydrofolate dehydrogenase (NADP+) / methenyltetrahydrofolate cyclohydrolase: folD (JD108_13170).
3. 5,10-Methenyltetrahydrofolate <=> 10-Formyltetrahydrofolate. 5,10-Methenyltetrahydrofolate + H2O <=> 10-Formyltetrahydrofolate + H+ (R01655, EC 3.5.4.9). Catalysed by methylenetetrahydrofolate dehydrogenase (NADP+) / methenyltetrahydrofolate cyclohydrolase: folD.
4. 10-Formyltetrahydrofolate <=> Tetrahydrofolate. Tetrahydrofolate + Formate + ATP <=> ADP + Orthophosphate + 10-Formyltetrahydrofolate (R00943, EC 6.3.4.3). Catalysed by formate--tetrahydrofolate ligase: JD108_19200.

## Further reactions
* 5-Methyltetrahydrofolate <=> Tetrahydrofolate. 5-Methyltetrahydrofolate + L-Homocysteine <=> Tetrahydrofolate + L-Methionine (R00946, EC 2.1.1.13). Catalysed by 5-methyltetrahydrofolate--homocysteine methyltransferase: metH (JD108_13680); methionine synthase / methylenetetrahydrofolate reductase (NADH): JD108_13675.
* Tetrahydrofolate <=> 5,10-Methylenetetrahydrofolate. [Protein]-S8-aminomethyldihydrolipoyllysine + Tetrahydrofolate <=> Dihydrolipoylprotein + 5,10-Methylenetetrahydrofolate + Ammonia (R04125, EC 2.1.2.10). Catalysed by glycine cleavage system T protein (aminomethyltransferase): gcvT (JD108_13350).
* 5,10-Methylenetetrahydrofolate <=> Dihydrofolate. dUMP + 5,10-Methylenetetrahydrofolate <=> Dihydrofolate + dTMP (R02101, EC 2.1.1.45). Catalysed by thymidylate synthase: JD108_05895.
* Dihydrofolate <=> Tetrahydrofolate. Tetrahydrofolate + NAD+ <=> Dihydrofolate + NADH + H+ (R00936, EC 1.5.1.3). Catalysed by dihydrofolate reductase: JD108_05900.
* Dihydrofolate <=> Tetrahydrofolate. Tetrahydrofolate + NADP+ <=> Dihydrofolate + NADPH + H+ (R00939, EC 1.5.1.3). Catalysed by dihydrofolate reductase: JD108_05900.
* 5,10-Methylenetetrahydrofolate => 5-Methyltetrahydrofolate. 5-Methyltetrahydrofolate + NAD+ <=> 5,10-Methylenetetrahydrofolate + NADH + H+ (R07168, EC 1.5.1.54). Catalysed by methionine synthase / methylenetetrahydrofolate reductase (NADH): JD108_13675.
* 5,10-Methenyltetrahydrofolate => Folinic acid. Folinic acid <=> 5,10-Methenyltetrahydrofolate + H2O (R02300, EC 2.1.2.10). Catalysed by glycine cleavage system T protein (aminomethyltransferase): gcvT.
* Folinic acid => 5,10-Methenyltetrahydrofolate. ATP + Folinic acid + H+ <=> ADP + Orthophosphate + 5,10-Methenyltetrahydrofolate (R02301, EC 6.3.3.2). Catalysed by 5-formyltetrahydrofolate cyclo-ligase: JD108_02625.
* 5,10-Methenyltetrahydrofolate => Tetrahydrofolate. 5'-Phosphoribosylglycinamide + 5,10-Methenyltetrahydrofolate + H2O <=> 5'-Phosphoribosyl-N-formylglycinamide + Tetrahydrofolate (R04326, EC 2.1.2.2). Catalysed by phosphoribosylglycinamide formyltransferase 1: purN (JD108_02965).
* 10-Formyltetrahydrofolate => Tetrahydrofolate. 10-Formyltetrahydrofolate + H2O <=> Formate + Tetrahydrofolate (R00944, EC 3.5.1.10). Catalysed by formyltetrahydrofolate deformylase: purU (JD108_03950).
* 10-Formyltetrahydrofolate => Tetrahydrofolate. L-Methionyl-tRNA + 10-Formyltetrahydrofolate <=> Tetrahydrofolate + N-Formylmethionyl-tRNA (R03940, EC 2.1.2.9). Catalysed by methionyl-tRNA formyltransferase: JD108_09130.
* 10-Formyltetrahydrofolate <=> Tetrahydrofolate. 10-Formyltetrahydrofolate + 5'-Phosphoribosylglycinamide <=> Tetrahydrofolate + 5'-Phosphoribosyl-N-formylglycinamide (R04325, EC 2.1.2.2). Catalysed by phosphoribosylglycinamide formyltransferase 1: purN.
* 10-Formyltetrahydrofolate <=> Tetrahydrofolate. 10-Formyltetrahydrofolate + 1-(5'-Phosphoribosyl)-5-amino-4-imidazolecarboxamide <=> Tetrahydrofolate + 1-(5'-Phosphoribosyl)-5-formamido-4-imidazolecarboxamide (R04560, EC 2.1.2.3). Catalysed by phosphoribosylaminoimidazolecarboxamide formyltransferase / IMP cyclohydrolase: purH (JD108_02980).
* Folate => Tetrahydrofolate. Tetrahydrofolate + 2 NAD+ <=> Folate + 2 NADH + 2 H+ (R00937, EC 1.5.1.3). Catalysed by dihydrofolate reductase: JD108_05900.
* Folate => Tetrahydrofolate. Tetrahydrofolate + 2 NADP+ <=> Folate + 2 NADPH + 2 H+ (R00940, EC 1.5.1.3). Catalysed by dihydrofolate reductase: JD108_05900.
* Folate <=> Dihydrofolate. Dihydrofolate + NAD+ <=> Folate + NADH + H+ (R02235, EC 1.5.1.3). Catalysed by dihydrofolate reductase: JD108_05900.
* Folate <=> Dihydrofolate. Dihydrofolate + NADP+ <=> Folate + NADPH + H+ (R02236, EC 1.5.1.3). Catalysed by dihydrofolate reductase: JD108_05900.

This pathway is One carbon pool by folate - Brevibacillus composti.
KEGG pathway bcop00670
Class: Metabolism > Metabolism of cofactors and vitamins

## Modules complete in this genome
* C1-unit interconversion, prokaryotes (M00140)
* Glycine cleavage system (M00621)
